# RNA polymerase - Nodularia sphaerocarpa
KEGG pathway nsph03020
Organism: Nodularia sphaerocarpa (Prokaryotes > Bacteria > Cyanobacteriota > Nodularia)
The steps and any description are KEGG's general ones. This genome's genes are matched to them by orthology.
Class: Genetic Information Processing > Transcription

## Genes
  rpoB (BDGGKGIB_02051): DNA-directed RNA polymerase subunit beta [K03043; EC 2.7.7.6]
  rpoC_1 (BDGGKGIB_02052): DNA-directed RNA polymerase subunit beta' [K03046; EC 2.7.7.6]
  rpoC_2 (BDGGKGIB_02053): DNA-directed RNA polymerase subunit beta' [K03046; EC 2.7.7.6]
  rpoA (BDGGKGIB_02646): DNA-directed RNA polymerase subunit alpha [K03040; EC 2.7.7.6]
  rpoZ (BDGGKGIB_02304): DNA-directed RNA polymerase subunit omega [K03060; EC 2.7.7.6]
